MapMan bin: Cell cycle organisation > organelle division > plastid division > regulatory protein (GC1/SulA)
Species: Saccharum spontaneum
Database: MapMan bin assignment (PLAZA 5.0)
Identifier: 13.6.1.5
Parent bin: Cell cycle organisation > organelle division > plastid division

Genes assigned to this bin (1):
- Sspon.04G0034990-1D
